AGORA2 Streptococcus uberis 0140J: Purine synthesis
Organism: Streptococcus uberis 0140J
10 reactions and 11 genes.

1. adenylsuccinate lyase (ADSL1r), EC 4.3.2.2
   N6-(1,2-Dicarboxyethyl)-AMP ⇌ AMP + Fumarate  (cytosol)
   Genes: 218495.3.peg.46

2. adenylosuccinate lyase (ADSL2r), EC 4.3.2.2
   (S)-2-[5-Amino-1-(5-phospho-D-ribosyl)imidazole-4-carboxamido]succinate ⇌ 5-Amino-1-(5-Phospho-D-ribosyl)imidazole-4-carboxamide + Fumarate  (cytosol)
   Genes: 218495.3.peg.46

3. Phosphoribosylaminoimidazolecarboxamide Formyltransferase (AICART), EC 2.1.2.3
   10-Formyltetrahydrofolate + 5-Amino-1-(5-Phospho-D-ribosyl)imidazole-4-carboxamide ⇌ 5-Formamido-1-(5-phospho-D-ribosyl)imidazole-4-carboxamide + 5,6,7,8-Tetrahydrofolate  (cytosol)
   Genes: 218495.5.27_12.peg or 218495.5.28_12.peg or 218495.5.29_12.peg

4. IMP Cyclohydrolase (IMPC), EC 2.1.2.3, 3.5.4.10
   H2O + IMP ⇌ 5-Formamido-1-(5-phospho-D-ribosyl)imidazole-4-carboxamide  (cytosol)
   Genes: 218495.5.27_12.peg or 218495.5.28_12.peg or 218495.5.29_12.peg

5. Glutamine Phosphoribosyldiphosphate Amidotransferase (GLUPRT), EC 2.4.2.14
   L-glutamine + H2O + 5-Phospho-alpha-D-ribose 1-diphosphate → L-glutamate + Diphosphate + 5-Phospho-beta-D-ribosylamine  (cytosol)
   Genes: 218495.5.26.peg

6. phosphoribosylglycinamide synthetase (PRAGS), EC 6.3.4.13
   ATP + Glycine + 5-Phospho-beta-D-ribosylamine → ADP + N1-(5-Phospho-D-ribosyl)glycinamide + H+ + phosphate  (cytosol)
   Genes: 218495.5.46.peg

7. Phosphoribosylformylglycinamidine Synthase (PRFGS), EC 6.3.5.3
   ATP + N2-Formyl-N1-(5-phospho-D-ribosyl)glycinamide + L-glutamine + H2O → ADP + 2-(Formamido)-N1-(5-phospho-D-ribosyl)acetamidine + L-glutamate + H+ + phosphate  (cytosol)
   Genes: 218495.5.25_5_6.peg or 218495.5.25_5_6.peg

8. phosphoribosylaminoimidazole synthase (PRAIS), EC 6.3.3.1
   ATP + 2-(Formamido)-N1-(5-phospho-D-ribosyl)acetamidine → ADP + 5-amino-1-(5-phospho-D-ribosyl)imidazole + 2 H+ + phosphate  (cytosol)
   Genes: 218495.5.49_11.peg

9. Phosphoribosylaminoimidazole carboxylase (AIRC4), EC 4.1.1.21
   5-amino-1-(5-phospho-D-ribosyl)imidazole + ATP + Bicarbonate → 5-amino-1-(5-phospho-D-ribosyl)imidazole-4-carboxylate + ADP + H+ + phosphate  (cytosol)
   Genes: 218495.5.47_22.peg or 218495.5.48_9.peg

10. phosphoribosylaminoimidazolesuccinocarboxamide synthase (PRASCSi), EC 6.3.2.6
   5-amino-1-(5-phospho-D-ribosyl)imidazole-4-carboxylate + L-aspartate + ATP → (S)-2-[5-Amino-1-(5-phospho-D-ribosyl)imidazole-4-carboxamido]succinate + ADP + H+ + phosphate  (cytosol)
   Genes: 218495.5.24_10.peg